L-tryptophan biosynthesis in Gordonia polyisoprenivorans VH2

Class: Amino-acid biosynthesis. Proteins placed by automatic annotation (unreviewed entries).

Sub-pathway: L-tryptophan from chorismate
Step 1 of 5: anthranilate synthase (EC 4.1.3.27). Genes: trpE (GPOL_c27080, H6MRS3)
  chorismate + L-glutamine = anthranilate + pyruvate + L-glutamate + H(+) [RHEA:21732]
Step 2 of 5: anthranilate phosphoribosyltransferase (EC 2.4.2.18). Genes: trpD (GPOL_c28110, H6MSR3)
  N-(5-phospho-beta-D-ribosyl)anthranilate + diphosphate = 5-phospho-alpha-D-ribose 1-diphosphate + anthranilate [RHEA:11768]
Step 4 of 5: indole-3-glycerol-phosphate synthase (EC 4.1.1.48). Genes: trpC (GPOL_c27060, H6MRS1)
  1-(2-carboxyphenylamino)-1-deoxy-D-ribulose 5-phosphate + H(+) = (1S,2R)-1-C-(indol-3-yl)glycerol 3-phosphate + CO2 + H2O [RHEA:23476]
Step 5 of 5: tryptophan synthase (EC 4.2.1.20). Genes: trpA (GPOL_c27040, H6MRR9), trpB (GPOL_c27050, H6MRS0), trpB (GPOL_c49550, H6N277)
  (1S,2R)-1-C-(indol-3-yl)glycerol 3-phosphate + L-serine = D-glyceraldehyde 3-phosphate + L-tryptophan + H2O [RHEA:10532]
